Sulfoquinovose metabolism - Photobacterium sp. CCB-ST2H9
KEGG pathway phot00566
Organism: Photobacterium sp. CCB-ST2H9 (Prokaryotes > Bacteria > other Gammaproteobacteria > Photobacterium)
Derived from the reference map by orthology, which does not show that the pathway is active here.
Only part of this genome's gene assignments is listed here.

Reactions
- (2R)-3-Sulfolactate <=> 3-Sulfopyruvate. (2R)-3-Sulfolactate + NAD+ <=> 3-Sulfopyruvate + NADH + H+ (R07136, EC 1.1.1.37). Catalysed by malate dehydrogenase: mdh (L4174_014365).
